# Protein modification > phosphorylation > TKL protein kinase superfamily > protein kinase (LRR-III)

Organism: Aquilegia oxysepala
Source: MapMan bin assignment (PLAZA 5.0)

Genes assigned to this bin (24):
Aqoxy2G01496, Aqoxy6G00499, Aqoxy1G00303, Aqoxy7G01013, Aqoxy5G04105, Aqoxy6G01236, Aqoxy1G01285, Aqoxy7G02619, Aqoxy1G00971_Aqoxy1G00972, Aqoxy3G00197, Aqoxy7G01927, Aqoxy1G01278, Aqoxy3G00043, Aqoxy5G01175, Aqoxy4G03295, Aqoxy7G01199_Aqoxy7G01200, Aqoxy5G03652, Aqoxy5G03434, Aqoxy1G01284, Aqoxy3G04081, Aqoxy5G00060, Aqoxy5G01147, Aqoxy3G02760, Aqoxy3G04224

Identifier: 18.4.1.3
Parent bin: Protein modification > phosphorylation > TKL protein kinase superfamily
